Organism: Fragaria vesca
Source: MapMan bin assignment (PLAZA 5.0)

Genes assigned to this bin (2):
- FvH4_2g31680
- FvH4_2g31660

MapMan bin: Phytohormone action > strigolactone > biosynthesis > monooxygenase (MAX1)
Identifier: 11.9.1.4
Parent bin: Phytohormone action > strigolactone > biosynthesis
